RNA polymerase in Neokomagataea tanensis AH13 NBRC 106556

Genome GCF_006542335.1 (Alphaproteobacteria); 6 of 16 orthologous groups present.

- RpoA, DNA-directed RNA polymerase, alpha subunit/40 kD subunit (COG0202): D5366_RS01655 (WP_141492023.1, 339 aa)
- RpoB, DNA-directed RNA polymerase, beta subunit/140 kD subunit (COG0085): D5366_RS01805 (WP_141492043.1, 1390 aa)
- RpoC, DNA-directed RNA polymerase, beta' subunit/160 kD subunit (COG0086): D5366_RS01800 (WP_141492042.1, 1438 aa)
- RpoD, DNA-directed RNA polymerase, sigma subunit (sigma70/sigma32) (COG0568): D5366_RS01170 (WP_141491941.1, 648 aa), D5366_RS09315 (WP_141493257.1, 297 aa)
- RpoE, DNA-directed RNA polymerase specialized sigma subunit, sigma24 family (COG1595): D5366_RS11135 (WP_240775258.1, 172 aa), D5366_RS11140 (WP_141493698.1, 188 aa)
- RpoZ, DNA-directed RNA polymerase, subunit K/omega (COG1758): D5366_RS05795 (WP_141492664.1, 126 aa)
Not found in this genome: RpoE (COG3343), RpoEps (COG5503), RpoF (COG1460), RpoN (COG1508), FliA (COG1191), RPB5 (COG2012), RPB7 (COG1095), RPB9 (COG1594), RPB11 (COG1761), RPC10 (COG1996)
